Organism: Amazona aestiva. Proteins placed by automatic annotation (unreviewed entries).

Sub-pathway: AMP from adenosine
Step 1 of 1: adenosine kinase (EC 2.7.1.20). Genes: AAES_49592 (A0A0Q3RGM7)
  adenosine + ATP = AMP + ADP + H(+) [RHEA:20824]

Pathway: AMP biosynthesis via salvage pathway (purine metabolism) in Amazona aestiva.
